Tricarboxylic acid cycle in Brucella thiophenivorans

Class: Carbohydrate metabolism. Proteins placed by automatic annotation (unreviewed entries).

Sub-pathway: isocitrate from oxaloacetate
Step 1 of 2: citrate synthase (unknown stereospecificity) (EC 2.3.3.16); citrate (Si)-synthase (EC 2.3.3.1). Genes: gltA (CEV31_2583, A0A256FWK1)
  oxaloacetate + acetyl-CoA + H2O = citrate + CoA + H(+) [RHEA:16845]
Step 2 of 2: aconitate hydratase (EC 4.2.1.3); 2-methylisocitrate dehydratase (EC 4.2.1.99). Genes: acnA (CEV31_1310, A0A256FZN6)
  citrate = D-threo-isocitrate [RHEA:10336]
  (2S,3R)-3-hydroxybutane-1,2,3-tricarboxylate = 2-methyl-cis-aconitate + H2O [RHEA:17941]

Sub-pathway: succinate from succinyl-CoA (ligase route)
Step 1 of 1: succinate--CoA ligase (ADP-forming) (EC 6.2.1.5); succinate--CoA ligase (GDP-forming) (EC 6.2.1.4). Genes: sucD_2 (CEV31_1002, A0A256G0X3)
  succinate + ATP + CoA = succinyl-CoA + ADP + phosphate [RHEA:17661]
  GTP + succinate + CoA = succinyl-CoA + GDP + phosphate [RHEA:22120]
Step 1 of 1: succinate--CoA ligase (ADP-forming) (EC 6.2.1.5); succinate--CoA ligase (GDP-forming) (EC 6.2.1.4); malate--CoA ligase (EC 6.2.1.9). Genes: sucC (CEV31_1003, A0A256G149)
  succinate + ATP + CoA = succinyl-CoA + ADP + phosphate [RHEA:17661]
  GTP + succinate + CoA = succinyl-CoA + GDP + phosphate [RHEA:22120]
  (S)-malate + ATP + CoA = (S)-malyl-CoA + ADP + phosphate [RHEA:26193]

Sub-pathway: fumarate from succinate (eukaryal route)
Step 1 of 1: succinate dehydrogenase (EC 1.3.5.1). Genes: CEV31_0983 (A0A256G129), sdhA (CEV31_0984, A0A256G1Z6)
  a quinone + succinate = fumarate + a quinol [RHEA:40523]

Sub-pathway: (S)-malate from fumarate
Step 1 of 1: fumarate hydratase (EC 4.2.1.2). Genes: fumC (CEV31_4000, A0A256F0Z4)
  (S)-malate = fumarate + H2O [RHEA:12460]

Not placed at a step:
Other members. Genes: CEV31_3564 (A0A256FCI7), sdhD (CEV31_0985, A0A256G0U7)
